Pathway: Ribosome biogenesis in eukaryotes - Endosymbiont of unidentified scaly snail isolate Monju
KEGG pathway enm03008
Organism: Endosymbiont of unidentified scaly snail isolate Monju (Prokaryotes > Bacteria > other Gammaproteobacteria > unclassified Gammaproteobacteria)
Genes are placed on KEGG's reference pathway by orthology. The organism may not use every step.
Class: Genetic Information Processing > Translation

Genes:
- rnc (EBS_1180): ribonuclease III [K03685; EC 3.1.26.3]
- orn (EBS_0844): oligoribonuclease [K13288; EC 3.1.-.-]
